Disease: amenorrhea
Species: Mus musculus
Database: Rat Genome Database disease ontology annotations
Description: A female reproductive system disease that is characterized by the absence of menstruation.
Identifier: DOID:13938
Synonyms: absence of menstruation; amenia; postpartum amenorrhea; postpartum amenorrheas; primary amenorrhea
Parent terms: is a female reproductive system disease; is a Menstruation Disturbances
Child terms with annotated genes: Schinzel type phocomelia (1)
Evidence codes: ISO sequence orthology

Genes annotated directly (66):
- Dusp22 (dual specificity phosphatase 22): ISO from ClinVar PMID:21681106
- Srd5a2 (steroid 5 alpha-reductase 2): ISO from ClinVar PMID:10718838
- Adnp (activity-dependent neuroprotective protein): ISO from ClinVar PMID:25741868
- Twnk (twinkle mtDNA helicase): ISO from ClinVar PMID:25741868
- Prl (prolactin): ISO from CTD PMID:6777091
- Apc (APC, WNT signaling pathway regulator): ISO from ClinVar PMID:21681106
- Cntln (centlein, centrosomal protein): ISO from ClinVar PMID:21681106
- Gpr37l1 (G protein-coupled receptor 37-like 1): ISO from ClinVar PMID:21681106
- Kdm5b (lysine demethylase 5B): ISO from ClinVar
- Gnrhr (gonadotropin releasing hormone receptor): ISO from ClinVar PMID:10523035
- Mthfr (methylenetetrahydrofolate reductase): ISO from ClinVar
- Mc4r (melanocortin 4 receptor): ISO from ClinVar PMID:10199800
- Pcsk5 (proprotein convertase subtilisin/kexin type 5): ISO from ClinVar PMID:21681106
- Rreb1 (ras responsive element binding protein 1): ISO from ClinVar PMID:21681106
- Rab3gap1 (RAB3 GTPase activating protein subunit 1): ISO from ClinVar PMID:25741868
- Cpb2 (carboxypeptidase B2): ISO from CTD PMID:16167916
- Chd7 (chromodomain helicase DNA binding protein 7): ISO from ClinVar PMID:16155193
- Nr5a1 (nuclear receptor subfamily 5, group A, member 1): ISO from ClinVar PMID:17656604
- Ccser1 (coiled-coil serine rich 1): ISO from ClinVar PMID:21681106
- Amfr (autocrine motility factor receptor): ISO from ClinVar PMID:21681106
- Xpo1 (exportin 1): ISO from ClinVar PMID:21681106
- Por (cytochrome p450 oxidoreductase): ISO from CTD PMID:14758361
- Cpeb1 (cytoplasmic polyadenylation element binding protein 1): ISO from ClinVar PMID:21681106
- Wdr11 (WD repeat domain 11): ISO from ClinVar PMID:32870266
- Lhx3 (LIM homeobox protein 3): ISO from ClinVar PMID:32870266
- Fhit (fragile histidine triad gene): ISO from ClinVar PMID:21681106
- Spry4 (sprouty RTK signaling antagonist 4): ISO from ClinVar PMID:32870266
- Ccdc148 (coiled-coil domain containing 148): ISO from ClinVar PMID:21681106
- Fshr (follicle stimulating hormone receptor): ISO from ClinVar PMID:25741868
- Pklr (pyruvate kinase liver and red blood cell): ISO from ClinVar PMID:11960989
- Ar (androgen receptor): ISO from ClinVar PMID:10458483
- Axl (AXL receptor tyrosine kinase): ISO from ClinVar PMID:32870266
- Prok2 (prokineticin 2): ISO from ClinVar PMID:32870266
- Fgfr1 (fibroblast growth factor receptor 1): ISO from ClinVar PMID:32870266
- Prokr2 (prokineticin receptor 2): ISO from ClinVar PMID:17054399
- Slc5a5 (solute carrier family 5 (sodium iodide symporter), member 5): ISO from ClinVar PMID:21681106
- Bmp15 (bone morphogenetic protein 15): ISO from ClinVar PMID:21681106
- Rab3gap2 (RAB3 GTPase activating protein subunit 2): ISO from ClinVar PMID:28492532
- Nckap5 (NCK-associated protein 5): ISO from ClinVar PMID:21681106
- Fezf1 (Fez family zinc finger 1): ISO from ClinVar PMID:32870266
- Tacr3 (tachykinin receptor 3): ISO from ClinVar PMID:32870266
- Mcm8 (minichromosome maintenance 8 homologous recombination repair factor): ISO from ClinVar PMID:25741868
- Arid1b (AT-rich interaction domain 1B): ISO from ClinVar PMID:23815551
- Vldlr (very low density lipoprotein receptor): ISO from ClinVar PMID:21681106
- Tars2 (threonyl-tRNA synthetase 2, mitochondrial (putative)): ISO from ClinVar PMID:25741868
- Map3k1 (mitogen-activated protein kinase kinase kinase 1): ISO from ClinVar
- Dhx37 (DEAH-box helicase 37): ISO from ClinVar PMID:25741868
- Polr3b (polymerase (RNA) III (DNA directed) polypeptide B): ISO from ClinVar PMID:25339210
- Fshb (follicle stimulating hormone beta): ISO from CTD PMID:8220432; ISO PMID:8220432
- Hoxa11 (homeobox A11): ISO from ClinVar PMID:35253374
- Sema3e (sema domain, immunoglobulin domain (Ig), short basic domain, secreted, (semaphorin) 3E): ISO from ClinVar PMID:28492532
- Kl (klotho): ISO from ClinVar PMID:25741868
- Dmrt2 (doublesex and mab-3 related transcription factor 2): ISO from ClinVar PMID:25741868
- Gnas (GNAS complex locus): ISO from ClinVar PMID:11784876
- Prkaa1 (protein kinase, AMP-activated, alpha 1 catalytic subunit): ISO from ClinVar PMID:21681106
- Dlc1 (deleted in liver cancer 1): ISO from ClinVar PMID:21681106
- Cdk13 (cyclin dependent kinase 13): ISO from ClinVar PMID:21681106
- Cyp17a1 (cytochrome P450, family 17, subfamily a, polypeptide 1): ISO from CTD PMID:18645707
- Klb (klotho beta): ISO from ClinVar PMID:32870266
- Gnrh1 (gonadotropin releasing hormone 1): ISO from ClinVar PMID:28492532
- Dcc (DCC netrin 1 receptor): ISO from ClinVar PMID:32870266
- Dmxl2 (Dmx-like 2): ISO from ClinVar PMID:25741868
- Meis1 (Meis homeobox 1): ISO from ClinVar PMID:25741868
- Cyp19a1 (cytochrome P450, family 19, subfamily a, polypeptide 1): ISO from CTD PMID:8265607
- Ncam2 (neural cell adhesion molecule 2): ISO from ClinVar PMID:21681106
- Eri1 (exoribonuclease 1): ISO from ClinVar PMID:21681106

Further genes annotated to more specific terms (1):
- Wnt7a (WNT family member 7A)
